EMBL GEMs Marinobacter zhejiangensis CGMCC 1 7061: Vitamins and Cofactor Biosynthesis
Organism: Marinobacter zhejiangensis CGMCC 1 7061
5 reactions and 3 genes.
The model file names no subsystems; reactions are grouped by the subsystem or pathway that their identifiers have in BiGG, VMH, KEGG or MetaCyc, so a group may be only a fragment of its pathway.

- CoA + H2O -> 2 H+ + Pantetheine 4'-phosphate + Adenosine 3',5'-bisphosphate in the cytosol. Acyl Carrier Protein Synthase (EC 3.6.1.-), encoded by WP_092023200.1.
- 4-Amino-5-hydroxymethyl-2-methylpyrimidine + CTP -> 4-Amino-2-methyl-5-phosphomethylpyrimidine + CDP + H+ in the cytosol. Hydroxymethylpyrimidine kinase (CTP), encoded by WP_092020848.1.
- 4-Amino-5-hydroxymethyl-2-methylpyrimidine + UTP -> 4-Amino-2-methyl-5-phosphomethylpyrimidine + H+ + UDP in the cytosol. Hydroxymethylpyrimidine kinase (UTP), encoded by WP_092020848.1.
- 4-Amino-5-hydroxymethyl-2-methylpyrimidine + GTP -> 4-Amino-2-methyl-5-phosphomethylpyrimidine + GDP + H+ in the cytosol. Hydroxymethylpyrimidine kinase (GTP), encoded by WP_092020848.1.
- D-4'-Phosphopantothenate + CTP + L-Cysteine -> N-((R)-4-Phosphopantothenoyl)-L-cysteine + CDP + H+ + Phosphate in the cytosol. Phosphopantothenate-cysteine ligase (EC 6.3.2.5), encoded by WP_092020085.1.